Triacylglycerol biosynthesis in Stagnimonas aquatica

Class: Glycerolipid metabolism. Proteins placed by automatic annotation (unreviewed entries).

Member: diacylglycerol O-acyltransferase (EC 2.3.1.20). Genes: ED208_14985 (A0A3N0V2P7), ED208_13070 (A0A3N0V7G9), ED208_13575 (A0A3N0V8C2)
  an acyl-CoA + a 1,2-diacyl-sn-glycerol = a triacyl-sn-glycerol + CoA [RHEA:10868]
